Organism: Winogradskyella thalassocola. Proteins placed by automatic annotation (unreviewed entries).

Member: thymidylate synthase (EC 2.1.1.45). Genes: thyA (SAMN04489796_11023, A0A1G8K071)
  dUMP + (6R)-5,10-methylene-5,6,7,8-tetrahydrofolate = 7,8-dihydrofolate + dTMP [RHEA:12104]

Pathway: dTTP biosynthesis (pyrimidine metabolism) in Winogradskyella thalassocola.
